Pathway: Pentose and glucuronate interconversions - Flagellatimonas centrodinii
KEGG pathway fce00040
Organism: Flagellatimonas centrodinii (Prokaryotes > Bacteria > other Gammaproteobacteria > Flagellatimonas)
The steps and any description are KEGG's general ones. This genome's genes are matched to them by orthology.
Class: Metabolism > Carbohydrate metabolism

## Reactions
UDP-glucose <=> UDP-glucuronate. UDP-glucose + H2O + 2 NAD+ <=> UDP-glucuronate + 2 NADH + 2 H+ (R00286, EC 1.1.1.22). Catalysed by UDPglucose 6-dehydrogenase: JN531_001700.
D-Glucose 1-phosphate => UDP-glucose. UTP + D-Glucose 1-phosphate <=> Diphosphate + UDP-glucose (R00289, EC 2.7.7.9). Catalysed by UTP--glucose-1-phosphate uridylyltransferase: galU (JN531_015475).
D-Ribulose 5-phosphate <=> D-Xylulose 5-phosphate (R01529, EC 5.1.3.1). Catalysed by ribulose-phosphate 3-epimerase: rpe (JN531_004485).
